# Starch and sucrose metabolism - Thermococcus aciditolerans
KEGG pathway them00500
Organism: Thermococcus aciditolerans (Prokaryotes > Archaea > Methanobacteriota > Thermococcus)
Projected from a reference pathway through KEGG orthologs, so not all of it need apply to this organism.
Class: Metabolism > Carbohydrate metabolism

Glycogen biosynthesis, glucose-1P => glycogen/starch (module M00854, partly present):
Step 1: D-Glucose 1-phosphate => UDP-glucose. Reaction R00289. No gene is listed for this step.
Step 2: UDP-glucose => Amylose. UDP-glucose + Amylose <=> UDP + Amylose (R00292, EC 2.4.1.242). Catalysed by glycogen synthase: FPV09_07845.
Step 3: From the substrate of step 1: D-Glucose 1-phosphate => ADP-glucose. Reaction R00948. No gene is listed for this step.
Step 4: ADP-glucose => Amylose. ADP-glucose + Amylose <=> ADP + Amylose (R02421, EC 2.4.1.242). Catalysed by glycogen synthase: FPV09_07845.
Step 5: Amylose <=> Starch (R02110, EC 2.4.1.18). Catalysed by 1,4-alpha-glucan branching enzyme: FPV09_05845.

Glycogen degradation, glycogen => glucose-6P (module M00855, partly present):
Step 1: Starch => D-Glucose 1-phosphate. Starch + Orthophosphate <=> Amylose + D-Glucose 1-phosphate (R02111, EC 2.4.1.1). Catalysed by glycogen phosphorylase: FPV09_04830; 4-alpha-glucanotransferase: FPV09_09315.
Step 2: D-Glucose 1-phosphate <=> D-Glucose 6-phosphate (R08639, EC 5.4.2.2). Catalysed by phosphomannomutase / phosphoglucomutase: glmM (FPV09_05305).

Further reactions:
* D-Glucose 6-phosphate <=> D-Fructose 6-phosphate (R00771, EC 5.3.1.9). Catalysed by glucose-6-phosphate isomerase, archaeal: FPV09_05325.
* Cellobiose => D-Glucose. Cellobiose + H2O <=> 2 D-Glucose (R00306, EC 3.2.1.21). Catalysed by beta-glucosidase: FPV09_10735.
* Cellodextrin => Cellobiose + D-Glucose. Cellodextrin + (n-2) H2O <=> (n-2) D-Glucose + Cellobiose (R02887, EC 3.2.1.21). Catalysed by beta-glucosidase: FPV09_10735.
* Starch <=> Dextrin + Maltose (R02112, EC 3.2.1.1, 3.2.1.133). Catalysed by alpha-amylase: FPV09_08980; cyclomaltodextrinase / maltogenic alpha-amylase / neopullulanase: FPV09_07855.
* Maltose => D-Glucose + Amylose. Amylose + n D-Glucose <=> n Maltose (R05196, EC 2.4.1.25). Catalysed by 4-alpha-glucanotransferase: FPV09_09315.
* Starch <=> Cyclomaltodextrin (R11260, EC 2.4.1.19). Catalysed by cyclomaltodextrin glucanotransferase: FPV09_09900.
* Cyclomaltodextrin => Maltodextrin. Cyclomaltodextrin + H2O <=> Maltodextrin (R03122, EC 3.2.1.54). Catalysed by cyclomaltodextrinase / maltogenic alpha-amylase / neopullulanase: FPV09_07855.
* Maltodextrin => Maltose. Maltodextrin + H2O <=> Maltose (R11262, EC 3.2.1.1, 3.2.1.133). Catalysed by alpha-amylase: FPV09_08980; cyclomaltodextrinase / maltogenic alpha-amylase / neopullulanase: FPV09_07855.
* beta-D-Glucoside => D-Glucose. beta-D-Glucoside + H2O <=> D-Glucose + ROH (R03527, EC 3.2.1.21). Catalysed by beta-glucosidase: FPV09_10735.
